2-deoxy-D-ribose 1-phosphate degradation in Propioniciclava tarda

Class: Carbohydrate degradation. Proteins placed by automatic annotation (unreviewed entries).

Sub-pathway: D-glyceraldehyde 3-phosphate and acetaldehyde from 2-deoxy-alpha-D-ribose 1-phosphate
Step 2 of 2: deoxyribose-phosphate aldolase (EC 4.1.2.4). Genes: deoC (ET996_10730, A0A4Q9KJC1)
  2-deoxy-D-ribose 5-phosphate = D-glyceraldehyde 3-phosphate + acetaldehyde [RHEA:12821]
